Photosynthesis > photophosphorylation > photosystem II > photosynthetic acclimation > regulatory phosphorylation > phosphatase (PPH1/TAP38)
Brachypodium distachyon, MapMan bin assignment (PLAZA 5.0)

Identifier: 1.1.1.5.1.3
Parent bin: Photosynthesis > photophosphorylation > photosystem II > photosynthetic acclimation > regulatory phosphorylation

Genes assigned to this bin (1):
- LOC100825920 (probable protein phosphatase 2C 5)
